Organism: Legionella waltersii. Proteins placed by automatic annotation (unreviewed entries).

Sub-pathway: (S)-tetrahydrodipicolinate from L-aspartate
Step 1 of 4: aspartate kinase (EC 2.7.2.4); homoserine dehydrogenase (EC 1.1.1.3). Genes: lysAC_1 (Lwal_0523, A0A0W1AMU4)
  L-aspartate + ATP = 4-phospho-L-aspartate + ADP [RHEA:23776]
  L-homoserine + NAD(+) = L-aspartate 4-semialdehyde + NADH + H(+) [RHEA:15757]
  L-homoserine + NADP(+) = L-aspartate 4-semialdehyde + NADPH + H(+) [RHEA:15761]
Step 2 of 4: aspartate-semialdehyde dehydrogenase (EC 1.2.1.11). Genes: asd (Lwal_1229, A0A0W1AGS3)
  L-aspartate 4-semialdehyde + phosphate + NADP(+) = 4-phospho-L-aspartate + NADPH + H(+) [RHEA:24284]
Step 3 of 4: 4-hydroxy-tetrahydrodipicolinate synthase (EC 4.3.3.7). Genes: dapA (Lwal_1213, A0A0W1AGR0)
  L-aspartate 4-semialdehyde + pyruvate = (2S,4S)-4-hydroxy-2,3,4,5-tetrahydrodipicolinate + H2O + H(+) [RHEA:34171]
Step 4 of 4: 4-hydroxy-tetrahydrodipicolinate reductase (EC 1.17.1.8). Genes: dapB (Lwal_2362, A0A0W1A612)
  (S)-2,3,4,5-tetrahydrodipicolinate + NAD(+) + H2O = (2S,4S)-4-hydroxy-2,3,4,5-tetrahydrodipicolinate + NADH + H(+) [RHEA:35323]
  (S)-2,3,4,5-tetrahydrodipicolinate + NADP(+) + H2O = (2S,4S)-4-hydroxy-2,3,4,5-tetrahydrodipicolinate + NADPH + H(+) [RHEA:35331]

Sub-pathway: LL-2,6-diaminopimelate from (S)-tetrahydrodipicolinate (succinylase route)
Step 1 of 3: 2,3,4,5-tetrahydropyridine-2,6-dicarboxylate N-succinyltransferase (EC 2.3.1.117). Genes: dapD (Lwal_0352, A0A0W1ANH4)
  (S)-2,3,4,5-tetrahydrodipicolinate + succinyl-CoA + H2O = (S)-2-succinylamino-6-oxoheptanedioate + CoA [RHEA:17325]
Step 3 of 3: succinyl-diaminopimelate desuccinylase (EC 3.5.1.18). Genes: dapE (Lwal_0351, A0A0W1ANF0)
  N-succinyl-(2S,6S)-2,6-diaminopimelate + H2O = (2S,6S)-2,6-diaminopimelate + succinate [RHEA:22608]

Sub-pathway: DL-2,6-diaminopimelate from LL-2,6-diaminopimelate
Step 1 of 1: diaminopimelate epimerase (EC 5.1.1.7). Genes: dapF (Lwal_2416, A0A0W1A2G4)
  (2S,6S)-2,6-diaminopimelate = meso-2,6-diaminopimelate [RHEA:15393]

Not placed at a step:
Other members. Genes: lysAC_2 (Lwal_1791, A0A0W1AAQ5)

Pathway: L-lysine biosynthesis via DAP pathway (amino-acid biosynthesis) in Legionella waltersii.
